Lipoprotein biosynthesis (signal peptide cleavage) in Galbibacter marinus

Class: Protein modification. Proteins placed by automatic annotation (unreviewed entries).

Other members. Genes: lspA (I215_10290, K2PTC3)
